Methane metabolism - Nitratireductor mangrovi
KEGG pathway niy00680
Organism: Nitratireductor mangrovi (Prokaryotes > Bacteria > Alphaproteobacteria > Nitratireductor)
Derived from the reference map by orthology, which does not show that the pathway is active here.
Class: Metabolism > Energy metabolism

Reactions
- Glycine => L-Serine. 5,10-Methylenetetrahydrofolate + Glycine + H2O <=> Tetrahydrofolate + L-Serine (R00945, EC 2.1.2.1). Catalysed by glycine hydroxymethyltransferase: FQ775_11325.
- D-Glycerate => 2-Phospho-D-glycerate. D-Glycerate + ATP <=> 2-Phospho-D-glycerate + ADP (R08572, EC 2.7.1.165). Catalysed by glycerate 2-kinase: FQ775_08380.
- 2-Phospho-D-glycerate <=> Phosphoenolpyruvate. 2-Phospho-D-glycerate <=> Phosphoenolpyruvate + H2O (R00658, EC 4.2.1.11). Catalysed by enolase 1/2/3: eno (FQ775_19870).
- Oxaloacetate => (S)-Malate. (S)-Malate + NAD+ <=> Oxaloacetate + NADH + H+ (R00342, EC 1.1.1.37). Catalysed by malate dehydrogenase: mdh (FQ775_15665).
- (2R)-3-Sulfolactate => 3-Sulfopyruvate. (2R)-3-Sulfolactate + NAD+ <=> 3-Sulfopyruvate + NADH + H+ (R07136, EC 1.1.1.37). Catalysed by malate dehydrogenase: mdh.
- Glycerone phosphate <=> D-Fructose 1,6-bisphosphate. D-Fructose 1,6-bisphosphate <=> Glycerone phosphate + D-Glyceraldehyde 3-phosphate (R01068, EC 4.1.2.13). Catalysed by fructose-bisphosphate aldolase, class I: FQ775_06280.
- D-Fructose 1,6-bisphosphate => D-Fructose 6-phosphate. D-Fructose 1,6-bisphosphate + H2O <=> D-Fructose 6-phosphate + Orthophosphate (R00762, EC 3.1.3.11). Catalysed by fructose-1,6-bisphosphatase II / sedoheptulose-1,7-bisphosphatase: glpX (FQ775_01725).
- L-Serine => 5,10-Methylenetetrahydromethanopterin. L-Serine + 5,6,7,8-Tetrahydromethanopterin <=> 5,10-Methylenetetrahydromethanopterin + Glycine + H2O (R09099, EC 2.1.2.1). Catalysed by glycine hydroxymethyltransferase: FQ775_11325.
- Formate => CO2. Formate + NAD+ <=> H+ + CO2 + NADH (R00519, EC 1.17.1.9). Catalysed by formate dehydrogenase major subunit: fdhF (FQ775_00690); formate dehydrogenase iron-sulfur subunit: FQ775_00685; formate dehydrogenase subunit delta: FQ775_00700; formate dehydrogenase subunit gamma: FQ775_00680.
- S-(Hydroxymethyl)glutathione => S-Formylglutathione. S-(Hydroxymethyl)glutathione + NAD+ <=> S-Formylglutathione + NADH + H+ (R06983, EC 1.1.1.284). Catalysed by S-(hydroxymethyl)glutathione dehydrogenase / alcohol dehydrogenase: FQ775_17345, FQ775_20720, FQ775_21860.
- S-Formylglutathione => Formate. S-Formylglutathione + H2O <=> Formate + Glutathione (R00527, EC 3.1.2.12). Catalysed by S-formylglutathione hydrolase: fghA (FQ775_23370).
- N-Methyl-L-glutamate => Formaldehyde. N-Methyl-L-glutamate + Acceptor + H2O <=> L-Glutamate + Formaldehyde + Reduced acceptor (R00609, EC 1.5.99.5). Catalysed by methylglutamate dehydrogenase subunit A: FQ775_22765; methylglutamate dehydrogenase subunit B: FQ775_22770; methylglutamate dehydrogenase subunit C: FQ775_22775.

Modules complete in this genome
- Serine biosynthesis, glycerate-3P => serine (M00020)
